Methylglyoxal degradation in Leiothrix lutea

Class: Secondary metabolite metabolism. Proteins placed by automatic annotation (unreviewed entries).

Sub-pathway: (R)-lactate from methylglyoxal
Step 1 of 2: lactoylglutathione lyase (EC 4.4.1.5). Genes: Glo1 (LEILUT_R11119, A0A7L1ZI71)
  (R)-S-lactoylglutathione = methylglyoxal + glutathione [RHEA:19069]
